Organism: Labeo rohita. Proteins placed by automatic annotation (unreviewed entries).

Member: hyaluronan synthase (EC 2.4.1.212). Genes: ROHU_005739 (A0A498N2S0)
  N-acetyl-beta-D-glucosaminyl-(1->4)-[hyaluronan](n) + UDP-alpha-D-glucuronate = [hyaluronan](n+1) + UDP + H(+) [RHEA:12528]
  [hyaluronan](n) + UDP-N-acetyl-alpha-D-glucosamine = N-acetyl-beta-D-glucosaminyl-(1->4)-[hyaluronan](n) + UDP + H(+) [RHEA:20465]
Member: hyaluronan synthase (EC 2.4.1.212). Genes: ROHU_019522 (A0A498NBH0)
  [hyaluronan](n) + UDP-N-acetyl-alpha-D-glucosamine = N-acetyl-beta-D-glucosaminyl-(1->4)-[hyaluronan](n) + UDP + H(+) [RHEA:20465]
  N-acetyl-beta-D-glucosaminyl-(1->4)-[hyaluronan](n) + UDP-alpha-D-glucuronate = [hyaluronan](n+1) + UDP + H(+) [RHEA:12528]

Pathway: hyaluronan biosynthesis (glycan biosynthesis) in Labeo rohita.
